Homologous recombination - Leptidea sinapis (Wood White)
KEGG pathway lsin03440
Organism: Leptidea sinapis (Wood White) (Eukaryotes > Animals > Insects > Lepidoptera)
The steps and any description are KEGG's general ones. This genome's genes are matched to them by orthology.
Class: Genetic Information Processing > Replication and repair

## Interactions and regulation (reference wiring, genes placed by orthology)
rad50 binds mre11.
126975737 [BRIP1] binds mus101.
126968941 [BABAM] binds 126969694 [BRE] and 126965093 [BRCC3].

## Genes
mtSSB (126970675): single-stranded DNA-binding protein, mitochondrial [K03111]
rad50 (126977365): DNA repair protein RAD50 [K10866; EC 3.6.-.-]
mre11 (126975981): double-strand break repair protein MRE11 [K10865]
126973388: BRCA1-associated RING domain protein 1-like [K10683]
126975737: Fanconi anemia group J protein homolog isoform X1 [K15362; EC 5.6.2.3]
mus101 (126979376): DNA topoisomerase 2-binding protein 1 isoform X1 [K10728]
126968941: BRISC and BRCA1-A complex member 1-like [K20776]
126969694: BRISC and BRCA1-A complex member 2-like [K12173]
126965093: lys-63-specific deubiquitinase BRCC36-like [K11864; EC 3.4.19.-]
RpA-70 (126977384): replication protein A 70 kDa DNA-binding subunit [K07466]
RPA2 (126977415): replication protein A 32 kDa subunit [K10739]
spn-A (126966170): DNA repair protein RAD51 homolog A [K04482]
126976519: DNA repair protein RAD51 homolog 3 [K10870]
Rad51D (126966341): DNA repair protein RAD51 homolog 4 [K10871]
126972361: DNA repair protein XRCC3 [K10880]
okr (126967764): DNA repair and recombination protein RAD54-like [K10875; EC 5.6.2.-]
PolD1 (126966477): DNA polymerase delta catalytic subunit [K02327; EC 2.7.7.7]
PolD2 (126970160): DNA polymerase delta subunit 2 [K02328]
126966855: DNA polymerase delta subunit 3-like [K03504]
Blm (126975525): recQ-like DNA helicase Blm [K10901; EC 5.6.2.4]
Top3beta (126970972): DNA topoisomerase 3-beta-1 [K03165; EC 5.6.2.1]
Top3alpha (126979203): DNA topoisomerase 3-alpha isoform X1 [K03165; EC 5.6.2.1]
mus81 (126977248): crossover junction endonuclease MUS81 isoform X1 [K08991; EC 3.1.22.-]
mms4 (126967060): crossover junction endonuclease EME1 isoform X1 [K10882; EC 3.1.22.-]
